A KEGG organism pathway
Organism: Methanochimaera problematica (Prokaryotes > Archaea > Methanobacteriota > Methanochimaera)
Derived from the reference map by orthology, which does not show that the pathway is active here.
Only part of this genome's gene assignments is listed here.

Genes
F1737_03610: translation initiation factor IF-2 subunit alpha [K03237]

This pathway is Protein processing in endoplasmic reticulum - Methanochimaera problematica.
KEGG pathway mefw04141
Class: Genetic Information Processing > Folding, sorting and degradation
